Tetrahydrofolate interconversion in Gordonia namibiensis NBRC 108229

Class: One-carbon metabolism. Proteins placed by automatic annotation (unreviewed entries).

Member: glycine hydroxymethyltransferase (EC 2.1.2.1). Genes: glyA (GONAM_10_00210, K6WJL3), glyA (GONAM_10_02700, K6XLV8)
  (6R)-5,10-methylene-5,6,7,8-tetrahydrofolate + glycine + H2O = (6S)-5,6,7,8-tetrahydrofolate + L-serine [RHEA:15481]
Member: methylenetetrahydrofolate reductase (NADH) (EC 1.5.1.54); methylenetetrahydrofolate reductase [NAD(P)H] (EC 1.5.1.20). Genes: metF (GONAM_39_00160, K6XT07)
  (6S)-5-methyl-5,6,7,8-tetrahydrofolate + NAD(+) = (6R)-5,10-methylene-5,6,7,8-tetrahydrofolate + NADH + H(+) [RHEA:19821]
Member: methenyltetrahydrofolate cyclohydrolase (EC 3.5.4.9); methylenetetrahydrofolate dehydrogenase (NADP(+)) (EC 1.5.1.5). Genes: folD (GONAM_10_01890, K6VU02)
  (6R)-5,10-methenyltetrahydrofolate + H2O = (6R)-10-formyltetrahydrofolate + H(+) [RHEA:23700]
  (6R)-5,10-methylene-5,6,7,8-tetrahydrofolate + NADP(+) = (6R)-5,10-methenyltetrahydrofolate + NADPH [RHEA:22812]
